Pathway: Vitamin B6 metabolism - Staphylococcus schleiferi 2317-03
KEGG pathway sscz00750
Organism: Staphylococcus schleiferi 2317-03 (Prokaryotes > Bacteria > Bacilli > Staphylococcus)
Derived from the reference map by orthology, which does not show that the pathway is active here.
Class: Metabolism > Metabolism of cofactors and vitamins

Reactions
D-Ribose 5-phosphate + D-Glyceraldehyde 3-phosphate + L-Glutamine => Pyridoxal phosphate. D-Ribose 5-phosphate + D-Glyceraldehyde 3-phosphate + L-Glutamine <=> Pyridoxal phosphate + L-Glutamate + 3 H2O + Orthophosphate (R10089, EC 4.3.3.6). Catalysed by pyridoxal 5'-phosphate synthase pdxS subunit: RN70_11380; pyridoxal 5'-phosphate synthase pdxT subunit: RN70_11375.
O-Phospho-4-hydroxy-L-threonine => 4-Hydroxy-L-threonine. O-Phospho-4-hydroxy-L-threonine + H2O <=> 4-Hydroxy-L-threonine + Orthophosphate (R05086, EC 4.2.3.1). Catalysed by threonine synthase: RN70_07445.
Pyridoxal => Pyridoxal phosphate. ATP + Pyridoxal <=> ADP + Pyridoxal phosphate (R00174, EC 2.7.1.35). Catalysed by pyridoxine kinase: RN70_11090.
Pyridoxine => Pyridoxine phosphate. ATP + Pyridoxine <=> ADP + Pyridoxine phosphate (R01909, EC 2.7.1.35). Catalysed by pyridoxine kinase: RN70_11090.
Pyridoxamine => Pyridoxamine phosphate. ATP + Pyridoxamine <=> ADP + Pyridoxamine phosphate (R02493, EC 2.7.1.35). Catalysed by pyridoxine kinase: RN70_11090.

Modules complete in this genome
Pyridoxal phosphate biosynthesis, R5P + glyceraldehyde-3P + glutamine => pyridoxal-P (M00916)
